Phenylacetate degradation in Mesonia hippocampi

Class: Aromatic compound metabolism. Proteins placed by automatic annotation (unreviewed entries).

Member: phenylacetate--CoA ligase (EC 6.2.1.30). Genes: GGR32_002045 (A0A840EMX6)
  2-phenylacetate + ATP + CoA = phenylacetyl-CoA + AMP + diphosphate [RHEA:20956]
